Alanine, aspartate and glutamate metabolism - Marinobacterium rhizophilum
KEGG pathway mrz00250
Organism: Marinobacterium rhizophilum (Prokaryotes > Bacteria > other Gammaproteobacteria > Marinobacterium)
Derived from the reference map by orthology, which does not show that the pathway is active here.
Class: Metabolism > Amino acid metabolism

[GABA (gamma-Aminobutyrate) shunt (module M00027, complete in this genome)]
(1) L-Glutamate => 4-Aminobutanoate. L-Glutamate <=> 4-Aminobutanoate + CO2 (R00261, EC 4.1.1.15). Catalysed by glutamate decarboxylase: panP (KDW95_03880).
(2) 4-Aminobutanoate <=> Succinate semialdehyde. 4-Aminobutanoate + 2-Oxoglutarate <=> Succinate semialdehyde + L-Glutamate (R01648, EC 2.6.1.19). Catalysed by 4-aminobutyrate aminotransferase / (S)-3-amino-2-methylpropionate transaminase / 5-aminovalerate transaminase: gabT (KDW95_08240). Alternatively: 4-Aminobutanoate + Pyruvate <=> Succinate semialdehyde + L-Alanine (R10178, EC 2.6.1.96). Catalysed by 4-aminobutyrate---pyruvate transaminase: KDW95_02300.
(3) Succinate semialdehyde => Succinate. Succinate semialdehyde + NAD+ + H2O <=> Succinate + NADH + H+ (R00713, EC 1.2.1.16). Catalysed by succinate-semialdehyde dehydrogenase / glutarate-semialdehyde dehydrogenase: KDW95_18015, KDW95_01010, KDW95_02295. Alternatively: Succinate semialdehyde + NADP+ + H2O <=> Succinate + NADPH + H+ (R00714, EC 1.2.1.16, 1.2.1.79). Catalysed by succinate-semialdehyde dehydrogenase / glutarate-semialdehyde dehydrogenase: KDW95_18015, KDW95_01010, KDW95_02295.

[Further reactions]
L-Glutamate <=> Ammonia + 2-Oxoglutarate. L-Glutamate + NAD+ + H2O <=> 2-Oxoglutarate + Ammonia + NADH + H+ (R00243, EC 1.4.1.2). Catalysed by glutamate dehydrogenase: KDW95_11445, KDW95_14020, KDW95_18620, KDW95_03090.
L-Glutamate <=> Ammonia + 2-Oxoglutarate. L-Glutamate + NADP+ + H2O <=> 2-Oxoglutarate + Ammonia + NADPH + H+ (R00248, EC 1.4.1.13). Catalysed by glutamate synthase (NADPH) large chain: gltB (KDW95_14345); glutamate synthase (NADPH) small chain: KDW95_14340.
L-Glutamine + 2-Oxoglutarate => L-Glutamate. 2 L-Glutamate + NADP+ <=> L-Glutamine + 2-Oxoglutarate + NADPH + H+ (R00114, EC 1.4.1.13). Catalysed by glutamate synthase (NADPH) large chain: gltB; glutamate synthase (NADPH) small chain: KDW95_14340.
L-Glutamate => L-Glutamine. ATP + L-Glutamate + Ammonia <=> ADP + Orthophosphate + L-Glutamine (R00253, EC 6.3.1.2). Catalysed by glutamine synthetase: KDW95_14605, KDW95_16195, glnA (KDW95_18420), KDW95_23285, KDW95_04650.
L-Glutamine => Ammonia + L-Glutamate. L-Glutamine + H2O <=> L-Glutamate + Ammonia (R00256, EC 3.5.1.2, 6.3.5.5). Catalysed by glutaminase: KDW95_07455; carbamoyl-phosphate synthase large subunit: carB (KDW95_16505); carbamoyl-phosphate synthase small subunit: carA (KDW95_16500).
L-Glutamine => Carbamoyl phosphate. 2 ATP + L-Glutamine + HCO3- + H2O <=> 2 ADP + Orthophosphate + L-Glutamate + Carbamoyl phosphate (R00575, EC 6.3.5.5). Catalysed by carbamoyl-phosphate synthase large subunit: carB; carbamoyl-phosphate synthase small subunit: carA.
2-Oxoglutaramate => 2-Oxoglutarate. 2-Oxoglutaramate + H2O <=> 2-Oxoglutarate + Ammonia (R00269, EC 3.5.1.3). Catalysed by omega-amidase: KDW95_01920.
L-Glutamine => D-Glucosamine 6-phosphate. L-Glutamine + D-Fructose 6-phosphate <=> L-Glutamate + D-Glucosamine 6-phosphate (R00768, EC 2.6.1.16). Catalysed by glutamine---fructose-6-phosphate transaminase (isomerizing): glmS (KDW95_16155).
L-Glutamine => 5-Phosphoribosylamine. 5-Phosphoribosylamine + Diphosphate + L-Glutamate <=> L-Glutamine + 5-Phospho-alpha-D-ribose 1-diphosphate + H2O (R01072, EC 2.4.2.14). Catalysed by amidophosphoribosyltransferase: purF (KDW95_06270).
(S)-1-Pyrroline-5-carboxylate <=> L-Glutamate. (S)-1-Pyrroline-5-carboxylate + NAD+ + 2 H2O <=> L-Glutamate + NADH + H+ (R00707, EC 1.2.1.88). Catalysed by RHH-type transcriptional regulator, proline utilization regulon repressor / proline dehydrogenase / delta 1-pyrroline-5-carboxylate dehydrogenase: putA (KDW95_14325).
(S)-1-Pyrroline-5-carboxylate <=> L-Glutamate. (S)-1-Pyrroline-5-carboxylate + NADP+ + 2 H2O <=> L-Glutamate + NADPH + H+ (R00708, EC 1.2.1.88). Catalysed by RHH-type transcriptional regulator, proline utilization regulon repressor / proline dehydrogenase / delta 1-pyrroline-5-carboxylate dehydrogenase: putA.
L-Alanine <=> Pyruvate. L-Alanine + 2-Oxoglutarate <=> Pyruvate + L-Glutamate (R00258, EC 2.6.1.2). Catalysed by alanine-synthesizing transaminase: KDW95_09175.
Pyruvate => L-Alanine. L-Alanine + NAD+ + H2O <=> Pyruvate + Ammonia + NADH + H+ (R00396, EC 1.4.1.1). Catalysed by alanine dehydrogenase: ald (KDW95_19220).
L-Alanine => Pyruvate. L-Alanine + Glyoxylate <=> Pyruvate + Glycine (R00369, EC 2.6.1.44). Catalysed by alanine-glyoxylate transaminase / serine-glyoxylate transaminase / serine-pyruvate transaminase: KDW95_21210.
2-Oxosuccinamate => Oxaloacetate. 2-Oxosuccinamate + H2O <=> Oxaloacetate + Ammonia (R00348, EC 3.5.1.3). Catalysed by omega-amidase: KDW95_01920.
L-Aspartate <=> Oxaloacetate. L-Aspartate + 2-Oxoglutarate <=> Oxaloacetate + L-Glutamate (R00355, EC 2.6.1.1). Catalysed by aspartate aminotransferase: KDW95_02255.
L-Aspartate => Oxaloacetate. L-Aspartate + H2O + Oxygen <=> Oxaloacetate + Ammonia + Hydrogen peroxide (R00357, EC 1.4.3.16). Catalysed by L-aspartate oxidase: nadB (KDW95_21550).
L-Asparagine => L-Aspartate. L-Asparagine + H2O <=> L-Aspartate + Ammonia (R00485, EC 3.5.1.1). Catalysed by L-asparaginase: ansA (KDW95_19885), KDW95_20730.
L-Aspartate => Fumarate. L-Aspartate <=> Fumarate + Ammonia (R00490, EC 4.3.1.1). Catalysed by aspartate ammonia-lyase: KDW95_12600, KDW95_20735, KDW95_03720, aspA (KDW95_04195).
L-Aspartate <=> D-Aspartate (R00491, EC 5.1.1.13). Catalysed by aspartate racemase: KDW95_03700.
L-Aspartate => N6-(1,2-Dicarboxyethyl)-AMP. GTP + IMP + L-Aspartate <=> GDP + Orthophosphate + N6-(1,2-Dicarboxyethyl)-AMP (R01135, EC 6.3.4.4). Catalysed by adenylosuccinate synthase: KDW95_21425.
N6-(1,2-Dicarboxyethyl)-AMP => Fumarate. N6-(1,2-Dicarboxyethyl)-AMP <=> Fumarate + AMP (R01083, EC 4.3.2.2). Catalysed by adenylosuccinate lyase: purB (KDW95_06000).
L-Aspartate => N-Carbamoyl-L-aspartate. Carbamoyl phosphate + L-Aspartate <=> Orthophosphate + N-Carbamoyl-L-aspartate (R01397, EC 2.1.3.2). Catalysed by aspartate carbamoyltransferase catalytic subunit: KDW95_14800.
L-Aspartate => N-(L-Arginino)succinate. ATP + L-Citrulline + L-Aspartate <=> AMP + Diphosphate + N-(L-Arginino)succinate (R01954, EC 6.3.4.5). Catalysed by argininosuccinate synthase: KDW95_10010.
N-(L-Arginino)succinate => Fumarate. N-(L-Arginino)succinate <=> Fumarate + L-Arginine (R01086, EC 4.3.2.1). Catalysed by argininosuccinate lyase: argH (KDW95_17200).

[Compounds on the reference map, across all species]
Ammonia; Pyruvate; L-Glutamate; 2-Oxoglutarate; Oxaloacetate; L-Alanine; Succinate; L-Aspartate; L-Glutamine; Fumarate; L-Asparagine; Citrate; Carbamoyl phosphate; Succinate semialdehyde; 4-Aminobutanoate; D-Glucosamine 6-phosphate; D-Aspartate; N-Carbamoyl-L-aspartate; 2-Oxoglutaramate; N-Acetyl-L-aspartate; 2-Oxosuccinamate; 5-Phosphoribosylamine; N-(L-Arginino)succinate; N6-(1,2-Dicarboxyethyl)-AMP; (S)-1-Pyrroline-5-carboxylate; N-Acetylaspartylglutamate; beta-Citryl-L-glutamate; N-Acetylaspartylglutamylglutamate

[Modules complete in this genome]
GABA (gamma-Aminobutyrate) shunt (M00027)

[Related pathways]
Glycolysis / Gluconeogenesis; Citrate cycle (TCA cycle); Arginine biosynthesis; Purine metabolism; Pyrimidine metabolism; Glycine, serine and threonine metabolism; Monobactam biosynthesis; Lysine biosynthesis; Arginine and proline metabolism; Histidine metabolism; beta-Alanine metabolism; Cyanoamino acid metabolism; D-Amino acid metabolism; Glutathione metabolism; Amino sugar and nucleotide sugar metabolism; Pyruvate metabolism; Glyoxylate and dicarboxylate metabolism; Butanoate metabolism; C5-Branched dibasic acid metabolism; Nicotinate and nicotinamide metabolism; Pantothenate and CoA biosynthesis; Porphyrin metabolism; Nitrogen metabolism
